Pathway: Cobalamin transport and metabolism - Leguminivora glycinivorella (soybean pod borer)
KEGG pathway lgly04980
Organism: Leguminivora glycinivorella (soybean pod borer) (Eukaryotes > Animals > Insects > Lepidoptera)
Projected from a reference pathway through KEGG orthologs, so not all of it need apply to this organism.
Class: Organismal Systems > Digestive system

[Interactions and regulation (reference wiring, genes placed by orthology)]
* [Methionine synthase]-cob(II)alamin activates 125229619 [MTRR] by binding.

[Genes]
* 125229619: methionine synthase reductase [K00597; EC 1.16.1.8]
* Jafrac1 (125241267): peroxiredoxin 1 [K13279; EC 1.11.1.24]
